L-proline degradation into L-glutamate in Psychrosphaera saromensis

Class: Amino-acid degradation. Proteins placed by automatic annotation (unreviewed entries).

Sub-pathway: L-glutamate from L-proline
Step 2 of 2: L-glutamate gamma-semialdehyde dehydrogenase (EC 1.2.1.88); proline dehydrogenase (EC 1.5.5.2). Genes: putA (BTO11_12105, A0A2S7UWF5)
  L-glutamate 5-semialdehyde + NAD(+) + H2O = L-glutamate + NADH + 2 H(+) [RHEA:30235]
  L-proline + a quinone = (S)-1-pyrroline-5-carboxylate + a quinol + H(+) [RHEA:23784]
